A KEGG organism pathway
Organism: Acinetobacter nosocomialis (Prokaryotes > Bacteria > other Gammaproteobacteria > Acinetobacter)
Projected from a reference pathway through KEGG orthologs, so not all of it need apply to this organism.

## Reaction sequence 1 (genes listed for only part of it)
1. GTP => Formamidopyrimidine nucleoside triphosphate. GTP + H2O <=> Formamidopyrimidine nucleoside triphosphate (R00428, EC 3.5.4.16). Catalysed by GTP cyclohydrolase IA: RR32_05595.
2. Formamidopyrimidine nucleoside triphosphate => 2,5-Diaminopyrimidine nucleoside triphosphate. Formamidopyrimidine nucleoside triphosphate + H2O <=> 2,5-Diaminopyrimidine nucleoside triphosphate + Formate (R05046, EC 3.5.4.16). Catalysed by GTP cyclohydrolase IA: RR32_05595.
3. 2,5-Diaminopyrimidine nucleoside triphosphate <=> 2,5-Diamino-6-(5'-triphosphoryl-3',4'-trihydroxy-2'-oxopentyl)-amino-4-oxopyrimidine (R05048, EC 3.5.4.16). Catalysed by GTP cyclohydrolase IA: RR32_05595.
4. 2,5-Diamino-6-(5'-triphosphoryl-3',4'-trihydroxy-2'-oxopentyl)-amino-4-oxopyrimidine => 7,8-Dihydroneopterin 3'-triphosphate. 7,8-Dihydroneopterin 3'-triphosphate + H2O <=> 2,5-Diamino-6-(5'-triphosphoryl-3',4'-trihydroxy-2'-oxopentyl)-amino-4-oxopyrimidine (R04639, EC 3.5.4.16). Catalysed by GTP cyclohydrolase IA: RR32_05595.
5. 7,8-Dihydroneopterin 3'-triphosphate => Dihydroneopterin phosphate. Reaction R04638. No gene is listed for this step.
6. Dihydroneopterin phosphate => 7,8-Dihydroneopterin. Reaction R04621. No gene is listed for this step.
Alternative to steps 5-6: 7,8-Dihydroneopterin 3'-triphosphate => 7,8-Dihydroneopterin. 7,8-Dihydroneopterin 3'-triphosphate + 3 H2O <=> 7,8-Dihydroneopterin + 3 Orthophosphate (R04620, EC 3.1.3.1). Catalysed by alkaline phosphatase: RR32_18415; alkaline phosphatase D: RR32_04125.
7. 7,8-Dihydroneopterin => 6-(Hydroxymethyl)-7,8-dihydropterin. 7,8-Dihydroneopterin <=> Glycolaldehyde + 6-(Hydroxymethyl)-7,8-dihydropterin (R03504, EC 4.1.2.25). Catalysed by 7,8-dihydroneopterin aldolase/epimerase/oxygenase: RR32_07130.
8. 6-(Hydroxymethyl)-7,8-dihydropterin => 6-Hydroxymethyl-7,8-dihydropterin diphosphate. ATP + 6-(Hydroxymethyl)-7,8-dihydropterin <=> AMP + 6-Hydroxymethyl-7,8-dihydropterin diphosphate (R03503, EC 2.7.6.3). Catalysed by 2-amino-4-hydroxy-6-hydroxymethyldihydropteridine diphosphokinase: RR32_07135, RR32_15140.
9. From the product of step 7: 6-(Hydroxymethyl)-7,8-dihydropterin => Dihydropteroate. 6-(Hydroxymethyl)-7,8-dihydropterin + 4-Aminobenzoate <=> Dihydropteroate + H2O (R03066, EC 2.5.1.15). Catalysed by dihydropteroate synthase: folP (RR32_04105).
10. From the product of step 8: 6-Hydroxymethyl-7,8-dihydropterin diphosphate => Dihydropteroate. 6-Hydroxymethyl-7,8-dihydropterin diphosphate + 4-Aminobenzoate <=> Diphosphate + Dihydropteroate (R03067, EC 2.5.1.15). Catalysed by dihydropteroate synthase: folP.
11. Dihydropteroate => Dihydrofolate. ATP + Dihydropteroate + L-Glutamate <=> ADP + Orthophosphate + Dihydrofolate (R02237, EC 6.3.2.12, 6.3.2.17). Catalysed by dihydrofolate synthase / folylpolyglutamate synthase: RR32_03050.
12. Dihydrofolate <=> Tetrahydrofolate. Tetrahydrofolate + NAD+ <=> Dihydrofolate + NADH + H+ (R00936, EC 1.5.1.3). Catalysed by dihydrofolate reductase: RR32_15755. Alternatively: Tetrahydrofolate + NADP+ <=> Dihydrofolate + NADPH + H+ (R00939, EC 1.5.1.3). Catalysed by dihydrofolate reductase: RR32_15755.

## Reaction sequence 2
1. GTP => Formamidopyrimidine nucleoside triphosphate. Reaction R00428 (RR32_05595), as in step 1 of reaction sequence 1.
2. Formamidopyrimidine nucleoside triphosphate => 2,5-Diaminopyrimidine nucleoside triphosphate. Reaction R05046 (RR32_05595), as in step 2 of reaction sequence 1.
3. 2,5-Diaminopyrimidine nucleoside triphosphate => 2,5-Diamino-6-(5'-triphosphoryl-3',4'-trihydroxy-2'-oxopentyl)-amino-4-oxopyrimidine. Reaction R05048 (RR32_05595), as in step 3 of reaction sequence 1.
4. 2,5-Diamino-6-(5'-triphosphoryl-3',4'-trihydroxy-2'-oxopentyl)-amino-4-oxopyrimidine => 7,8-Dihydroneopterin 3'-triphosphate. Reaction R04639 (RR32_05595), as in step 4 of reaction sequence 1.
5. 7,8-Dihydroneopterin 3'-triphosphate => 6-Carboxy-5,6,7,8-tetrahydropterin. 7,8-Dihydroneopterin 3'-triphosphate + H2O <=> 6-Carboxy-5,6,7,8-tetrahydropterin + Acetaldehyde + Triphosphate (R09959, EC 4.1.2.50). Catalysed by 6-pyruvoyltetrahydropterin/6-carboxytetrahydropterin synthase: RR32_10055.
6. 6-Carboxy-5,6,7,8-tetrahydropterin => 7-Carboxy-7-carbaguanine. 6-Carboxy-5,6,7,8-tetrahydropterin <=> 7-Carboxy-7-carbaguanine + Ammonia (R10002, EC 4.3.99.3). Catalysed by 7-carboxy-7-deazaguanine synthase: RR32_04930.
7. 7-Carboxy-7-carbaguanine => 7-Cyano-7-carbaguanine. 2 ATP + Ammonia + 7-Carboxy-7-carbaguanine <=> 2 AMP + 2 Diphosphate + 7-Cyano-7-carbaguanine (R09978, EC 6.3.4.20). Catalysed by 7-cyano-7-deazaguanine synthase: RR32_04925.
8. 7-Cyano-7-carbaguanine => 7-Aminomethyl-7-carbaguanine. 7-Aminomethyl-7-carbaguanine + 2 NADP+ <=> 7-Cyano-7-carbaguanine + 2 NADPH + 2 H+ (R07605, EC 1.7.1.13). Catalysed by 7-cyano-7-deazaguanine reductase: RR32_05850.

## Further reactions
GTP => 2,5-Diamino-6-(5-phospho-D-ribosylamino)pyrimidin-4(3H)-one. GTP + 4 H2O <=> Formate + 2,5-Diamino-6-(5-phospho-D-ribosylamino)pyrimidin-4(3H)-one + 2 Orthophosphate (R00425, EC 3.5.4.25). Catalysed by GTP cyclohydrolase II: RR32_02045, RR32_12795; 3,4-dihydroxy 2-butanone 4-phosphate synthase / GTP cyclohydrolase II: RR32_00460.
7,8-Dihydroneopterin 3'-triphosphate => 6-Pyruvoyltetrahydropterin. 7,8-Dihydroneopterin 3'-triphosphate <=> 6-Pyruvoyltetrahydropterin + Triphosphate (R04286, EC 4.2.3.12). Catalysed by 6-pyruvoyltetrahydropterin/6-carboxytetrahydropterin synthase: RR32_10055.
GTP => (8S)-3',8-Cyclo-7,8-dihydroguanosine 5'-triphosphate. GTP + S-Adenosyl-L-methionine + Reduced acceptor <=> (8S)-3',8-Cyclo-7,8-dihydroguanosine 5'-triphosphate + 5'-Deoxyadenosine + L-Methionine + Acceptor (R09394, EC 4.1.99.22). Catalysed by GTP 3',8-cyclase: RR32_07810.
Precursor Z => Molybdopterin. Precursor Z + 2 Thiocarboxy-[sulfur-carrier protein] <=> Molybdopterin + 2 Sulfur-carrier protein (R09395, EC 2.8.1.12). Catalysed by molybdopterin synthase catalytic subunit: RR32_07820.
Adenylated molybdopterin => Molybdoenzyme molybdenum cofactor. Adenylated molybdopterin + Molybdate <=> Molybdoenzyme molybdenum cofactor + AMP + H2O (R09735, EC 2.10.1.1). Catalysed by molybdopterin molybdotransferase: RR32_07830.
7,8-Dihydroneopterin => 7,8-Dihydroxanthopterin. 7,8-Dihydroneopterin + Oxygen <=> 7,8-Dihydroxanthopterin + Formate + Glycolaldehyde (R11037, EC 1.13.11.81). Catalysed by 7,8-dihydroneopterin aldolase/epimerase/oxygenase: RR32_07130.
7,8-Dihydroneopterin <=> 7,8-Dihydromonapterin (R11073, EC 5.1.99.8). Catalysed by 7,8-dihydroneopterin aldolase/epimerase/oxygenase: RR32_07130.
Dihydrofolate <=> Folate. Dihydrofolate + NAD+ <=> Folate + NADH + H+ (R02235, EC 1.5.1.3). Catalysed by dihydrofolate reductase: RR32_15755.
Folate => Tetrahydrofolate. Tetrahydrofolate + 2 NAD+ <=> Folate + 2 NADH + 2 H+ (R00937, EC 1.5.1.3). Catalysed by dihydrofolate reductase: RR32_15755.
Tetrahydrofolate <=> THF-L-glutamate. ATP + Tetrahydrofolate + L-Glutamate <=> ADP + Orthophosphate + THF-L-glutamate (R00942, EC 6.3.2.17). Catalysed by dihydrofolate synthase / folylpolyglutamate synthase: RR32_03050.
Folate => Tetrahydrofolate. Tetrahydrofolate + 2 NADP+ <=> Folate + 2 NADPH + 2 H+ (R00940, EC 1.5.1.3). Catalysed by dihydrofolate reductase: RR32_15755.
Dihydrofolate <=> Folate. Dihydrofolate + NADP+ <=> Folate + NADPH + H+ (R02236, EC 1.5.1.3). Catalysed by dihydrofolate reductase: RR32_15755.
7,8-Dihydrobiopterin => Tetrahydrobiopterin. Tetrahydrobiopterin + NADP+ <=> 7,8-Dihydrobiopterin + NADPH + H+ (R11765, EC 1.5.1.3). Catalysed by dihydrofolate reductase: RR32_15755.
Molybdoenzyme molybdenum cofactor => Guanylyl molybdenum cofactor. Molybdoenzyme molybdenum cofactor + GTP <=> Guanylyl molybdenum cofactor + Diphosphate (R11581, EC 2.7.7.77). Catalysed by molybdenum cofactor guanylyltransferase: RR32_07800.
Chorismate => 4-Amino-4-deoxychorismate. Chorismate + L-Glutamine <=> 4-Amino-4-deoxychorismate + L-Glutamate (R01716, EC 2.6.1.85). Catalysed by para-aminobenzoate synthetase component I: RR32_14880.
4-Amino-4-deoxychorismate => 4-Aminobenzoate. 4-Amino-4-deoxychorismate <=> 4-Aminobenzoate + Pyruvate (R05553, EC 4.1.3.38). Catalysed by 4-amino-4-deoxychorismate lyase: RR32_04975.
THF-polyglutamate <=> THF-polyglutamate. ATP + THF-polyglutamate(n) + L-Glutamate <=> ADP + Orthophosphate + THF-polyglutamate(n+1) (R04241, EC 6.3.2.17). Catalysed by dihydrofolate synthase / folylpolyglutamate synthase: RR32_03050.

The pathway described above: Folate biosynthesis - Acinetobacter nosocomialis
KEGG pathway ano00790
Class: Metabolism > Metabolism of cofactors and vitamins

## Modules complete in this genome
Tetrahydrofolate biosynthesis, GTP => THF (M00126)
PreQ1 biosynthesis, GTP => 7-Aminomethyl-7-deazaguanine (M00988)
